AGORA2 Escherichia sp 3 2 53FAA: Phenylalanine metabolism
Organism: Escherichia sp 3 2 53FAA
12 reactions and 18 genes.

1. 3-deoxy-D-arabino-heptulosonate 7-phosphate synthetase, EC 4.1.2.15
   D-Erythrose 4-phosphate + H2O + Phosphoenolpyruvate → 2-Dehydro-3-deoxy-D-arabino-heptonate 7-phosphate + phosphate  (cytosol)
   Genes: 469598.5.peg.1445 or 469598.5.peg.1966 or 469598.5.peg.268

2. 3-dehydroquinate synthase, EC 4.2.3.4
   2-Dehydro-3-deoxy-D-arabino-heptonate 7-phosphate → 3-Dehydroquinate + phosphate  (cytosol)
   Genes: 469598.5.peg.4162

3. 3-dehydroquinate dehydratase, irreversible, EC 4.2.1.10
   3-Dehydroquinate → 3-Dehydroshikimate + H2O  (cytosol)
   Genes: 469598.5.peg.1954

4. shikimate dehydrogenase, EC 1.1.1.25
   3-Dehydroshikimate + H+ + NADPH ⇌ NADP+ + Shikimate  (cytosol)
   Genes: 469598.5.peg.1953 or 469598.5.peg.4059

5. shikimate kinase, EC 2.7.1.71
   ATP + Shikimate → ADP + H+ + Shikimate 5-phosphate  (cytosol)
   Genes: 469598.5.4163_1.peg or 469598.5.596_3.peg

6. 3-phosphoshikimate 1-carboxyvinyltransferase, EC 2.5.1.19
   Phosphoenolpyruvate + Shikimate 5-phosphate ⇌ 5-O-(1-Carboxyvinyl)-3-phosphoshikimate + phosphate  (cytosol)
   Genes: 469598.5.85_6.peg

7. chorismate synthase, EC 4.2.3.5
   5-O-(1-Carboxyvinyl)-3-phosphoshikimate → chorismate + phosphate  (cytosol)
   Genes: 469598.5.2925_9.peg

8. chorismate mutase, EC 5.4.99.5
   chorismate → Prephenate  (cytosol)
   Genes: 469598.5.1446_10_23.peg or 469598.5.1447_10_13.peg or 469598.5.518_10.peg

9. L-arogenate:2-oxoglutarate aminotransferase, EC 2.6.1.57
   L-Arogenate + Oxaloacetate ⇌ L-aspartate + Prephenate  (cytosol)
   Genes: 469598.5.2602_20.peg or 469598.5.3343_16.peg or 469598.5.65_16_21.peg or 469598.5.65_16_21.peg

10. prephenate dehydratase, EC 4.2.1.51
   H+ + Prephenate → CO2 + H2O + keto-phenylpyruvate  (cytosol)
   Genes: 469598.5.1447_10_13.peg

11. Phenylalanine Transaminase, EC 2.6.1.1, 2.6.1.42, 2.6.1.5, 2.6.1.57, 2.6.1.58, 2.6.1.9
   2-Oxoglutarate + L-phenylalanine ⇌ L-glutamate + keto-phenylpyruvate  (cytosol)
   Genes: 469598.5.2602_20.peg or 469598.5.3343_16.peg or 469598.5.65_16_21.peg or 469598.5.65_16_21.peg

12. Phenylpyruvate:Oxygen Oxidoreductase (Hydroxylating, Decarboxylating), EC 1.13.11.27
   O2 + keto-phenylpyruvate → 2-Hydroxyphenylacetate + CO2  (cytosol)
   Genes: 469598.5.peg.3482

Genes: 469598.5.1446_10_23.peg, 469598.5.1447_10_13.peg, 469598.5.518_10.peg, 469598.5.2925_9.peg, 469598.5.peg.1445, 469598.5.peg.1966, 469598.5.peg.268, 469598.5.peg.4162, 469598.5.peg.1954, 469598.5.2602_20.peg, 469598.5.3343_16.peg, 469598.5.65_16_21.peg, 469598.5.peg.3482, 469598.5.85_6.peg, 469598.5.peg.1953, 469598.5.peg.4059, 469598.5.4163_1.peg, 469598.5.596_3.peg